MapMan bin: Vesicle trafficking > exocytic trafficking > secretory vesicle trafficking > ECHIDNA-YIP trafficking complex > component YIP5
Species: Hordeum vulgare
Database: MapMan bin assignment (PLAZA 5.0)
Identifier: 22.5.3.2.3
Parent bin: Vesicle trafficking > exocytic trafficking > secretory vesicle trafficking > ECHIDNA-YIP trafficking complex

Genes assigned to this bin (1):
- Horvu_MOREX_3H01G315400
